KBase model GCF_000016605.1, a genome-scale metabolic model of Metallosphaera sedula DSM 5348: subsystems with one or two reactions
The model file names no subsystems; reactions are grouped by the subsystem or pathway that their identifiers have in BiGG, VMH, KEGG or MetaCyc, so a group may be only a fragment of its pathway.

Biosynthesis of siderophore group nonribosomal peptides
1. Isochorismate pyruvate-hydrolase (rxn02177_c0), EC 3.3.2.1
   H2O + Isochorismate => Pyruvate + 2,3-Dihydroxy-2,3-dihydrobenzoate  (cytosol)
   Genes: MSED_RS02210

Benzoate degradation
1. (S)-3-Hydroxybutanoyl-CoA:NADP+ oxidoreductase (rxn01452_c0), EC 1.1.1.157
   NADP + (S)-3-Hydroxybutyryl-CoA <=> NADPH + H+ + Acetoacetyl-CoA  (cytosol)
   Genes: MSED_RS07210 and MSED_RS10210
2. 4-Carboxymethylbut-3-en-4-olide enol-lactonohydrolase (rxn02144_c0), EC 3.1.1.24
   H2O + 3-oxoadipate-enol-lactone => H+ + 3-Oxoadipate  (cytosol)
   Genes: MSED_RS10850

(aminomethyl)phosphonate degradation
1. diphosphate phosphohydrolase (rxn00001_c0), EC 3.6.1.1
   H2O + PPi => 2 Phosphate + H+  (cytosol)
   Genes: ppa

Cysteine Metabolism
1. O3-acetyl-L-serine:thiosulfate 2-amino-2-carboxyethyltransferase (reducing, L-cysteine-forming) (rxn05733_c0), EC 2.5.1.47, 2.5.1.49
   H2S2O3 + O-Acetyl-L-serine + trdrd => Acetate + H+ + Sulfite + L-Cysteine + trdox  (cytosol)
   Genes: MSED_RS08170

Nitrogen metabolism
1. ammonium-hydroxide:NADP+ oxidoreductase (rxn00568_c0), EC 1.6.6.-, 1.7.1.15, 1.7.1.4
   3 NADH + 5 H+ + Nitrite => 2 H2O + 3 NAD + NH3  (cytosol)
   Genes: MSED_RS04490

Transport, Vacuolar
1. H2Ot5 (rxn05319_c0)
   H2O [cytosol] => H2O [extracellular space]

Purine and Pyrimidine Biosynthesis
1. dihydroorotic acid (menaquinone-8) (rxn08336_c0), EC 1.3.3.1
   S-Dihydroorotate + Menaquinone 8 => Orotate + Menaquinol 8  (cytosol)
   Genes: pyrD

Cyanoamino acid metabolism
1. (5-Glutamyl)-peptide:amino-acid 5-glutamyltransferase (rxn02791_c0), EC 2.3.2.2
   L-Glutamate + L-3-Cyanoalanine <=> H2O + gamma-Glutamyl-beta-cyanoalanine  (cytosol)
   Genes: MSED_RS01265

Peptidoglycan Metabolism
1. Undecaprenyl-diphospho-N-acetylmuramoyl-(N-acetylglucosamine)- (rxn03406_c0), EC 6.3.1.2
   ATP + NH3 + Undecaprenyl-diphospho-N-acetylmuramoyl-(N-acetylglucosamine)-L-alanyl-D-glutamyl-L-lysyl-D-alanyl-D-alanine => ADP + Phosphate + H+ + Undecaprenyl-diphospho-N-acetylmuramoyl-(N-acetylglucosamine)-L-alanyl-D-glutaminyl-L-lysyl-D-alanyl-D-alanine  (cytosol)
   Genes: MSED_RS03065 and glnA

Synthesis and degradation of ketone bodies
1. acetyl-CoA:acetoacetyl-CoA C-acetyltransferase (thioester-hydrolysing, carboxymethyl-forming) (rxn01454_c0), EC 2.3.3.10, 4.1.3.5
   H2O + Acetyl-CoA + Acetoacetyl-CoA => CoA + H+ + HMG-CoA  (cytosol)
   Genes: MSED_RS08370

Pentose and glucuronate interconversions
1. UTP:alpha-D-glucose-1-phosphate uridylyltransferase (rxn00213_c0), EC 2.7.7.9
   UTP + Glucose-1-phosphate <=> PPi + UDP-glucose  (cytosol)
   Genes: MSED_RS09255 and MSED_RS01250

Lipoic acid metabolism
1. ATP:lipoate adenylyltransferase (rxn07584_c0), EC 2.7.7.63
   ATP + Lipoate <=> PPi + Lipoyl-AMP  (cytosol)
   Genes: MSED_RS07500 and MSED_RS07910 and MSED_RS07640

superoxide radicals degradation
1. Superoxide:superoxide oxidoreductase (rxn00206_c0), EC 1.15.1.1
   2 H+ + 2 O2- => O2 + H2O2  (cytosol)
   Genes: MSED_RS09680

superpathway of chorismate metabolism
1. GTP 7,8-8,9-dihydrolase (rxn00299_c0), EC 3.5.4.16
   H2O + GTP => Formate + H+ + 7,8-Dihydroneopterin 3'-triphosphate  (cytosol)
   Genes: folE
2. 1,4-dihydroxy-2-naphthoate octaprenyltransferase (rxn08333_c0), EC 2.5.1.74
   1-4-Dihydroxy-2-naphthoate + Farnesylfarnesylgeraniol => CO2 + PPi + 2-Demethylmenaquinol 8  (cytosol)

Lysine degradation
1. 6-Amino-2-oxohexanoate cyclation (rxn02916_c0)
   2-Oxo-6-aminocaproate => H2O + H+ + delta1-Piperideine-2-carboxylate  (cytosol)
2. Butanoyl-CoA:(acceptor) 2,3-oxidoreductase (rxn00868_c0), EC 1.3.1.44, 1.3.8.1
   NADH + H+ + Crotonyl-CoA => NAD + Butyryl-CoA  (cytosol)
   Genes: MSED_RS06185

Galactose metabolism
1. UDPglucose 4-epimerase (rxn00214_c0), EC 5.1.3.2
   UDP-glucose <=> UDP-galactose  (cytosol)
   Genes: MSED_RS00905

Citric Acid Cycle
1. fumarate reductase (rxn08527_c0), EC 1.3.99.1
   Fumarate + Menaquinol 8 <=> Succinate + Menaquinone 8  (cytosol)
   Genes: (MSED_RS05645 and MSED_RS03445) or (MSED_RS03430 and MSED_RS05640) or (MSED_RS05645 and MSED_RS05630 and MSED_RS03440 and MSED_RS03445)
2. fumarate reductase (rxn08528_c0), EC 1.3.99.1
   Fumarate + 2-Demethylmenaquinol 8 <=> Succinate + 2-Demethylmenaquinone 8  (cytosol)
   Genes: (MSED_RS05645 and MSED_RS03445) or (MSED_RS03430 and MSED_RS05640) or (MSED_RS05645 and MSED_RS05630 and MSED_RS03440 and MSED_RS03445)

Oxidoreduction of electron transfer metabolites
1. NADH dehydrogenase (ubiquinone-8 & 3.5 protons) (rxn10122_c0), EC 1.6.5.3
   NADH [cytosol] + 4.5 H+ [cytosol] + Ubiquinone-8 [cytosol] <=> NAD [cytosol] + 3.5 H+ [extracellular space] + Ubiquinol-8 [cytosol]
   Genes: (MSED_RS02135 and MSED_RS10650) or (nuoN and nuoH and MSED_RS10300 and MSED_RS09735 and MSED_RS09710 and MSED_RS09720 and MSED_RS09745 and MSED_RS09715 and nuoI)

Alanine and Aspartate Metabolism
1. D-Amino acid dehydrogenase (rxn08291_c0), EC 1.4.99.1
   H2O + FAD + H+ + D-Alanine <=> NH3 + Pyruvate + FADH2  (cytosol)
   Genes: MSED_RS07165

Glutathione metabolism
1. glutathione gamma-glutamylaminopeptidase (rxn00350_c0), EC 2.3.2.2, 3.4.19.13
   H2O + GSH <=> L-Glutamate + Cys-Gly  (cytosol)
   Genes: MSED_RS01265
2. L-cysteinylglycine dipeptidase (rxn00650_c0), EC 3.4.11.1, 3.4.11.2, 3.4.11.23
   H2O + Cys-Gly <=> Glycine + L-Cysteine  (cytosol)
   Genes: map or MSED_RS08185 or MSED_RS02930 or MSED_RS03485 or MSED_RS03485

Phenylalanine metabolism
1. (S)-3-hydroxyacyl-CoA:NAD+ oxidoreductase (rxn04750_c0), EC 1.1.1.157, 1.1.1.35
   NAD + 4 H+ + (3S)-3-Hydroxyadipyl-CoA <=> NADH + 3-Oxoadipyl-CoA  (cytosol)
   Genes: MSED_RS02055 and MSED_RS01740 and MSED_RS07210
2. L-Phenylalanine:2-oxoglutarate aminotransferase (rxn00493_c0), EC 2.6.1.1, 2.6.1.5, 2.6.1.57
   2-Oxoglutarate + L-Phenylalanine <=> L-Glutamate + Phenylpyruvate  (cytosol)
   Genes: hisC or MSED_RS10840

adenosylcobalamin biosynthesis II (aerobic)
1. S-adenosyl-L-methionine:uroporphyrinogen-III C-methyltransferase (rxn05005_c0), EC 2.1.1.107
   S-Adenosyl-L-methionine + UroporphyrinogenIII <=> S-Adenosyl-homocysteine + H+ + Precorrin 1  (cytosol)
   Genes: MSED_RS04875 and cobA
2. S-adenosyl-L-methionine:precorrin-1 C-methyltransferase (rxn05006_c0), EC 2.1.1.107
   S-Adenosyl-L-methionine + Precorrin 1 <=> S-Adenosyl-homocysteine + Precorrin 2  (cytosol)
   Genes: MSED_RS04875 and cobA

Transport, extracellular
1. L-lactate reversible transport via proton symport (rxn05602_c0)
   H+ [extracellular space] + L-Lactate [extracellular space] <=> H+ [cytosol] + L-Lactate [cytosol]
   Genes: MSED_RS05270
2. calcium transport in/out via proton antiporter (rxn05514_c0), EC 2.A.19.-.-
   Ca2+ [extracellular space] + H+ [cytosol] => Ca2+ [cytosol] + H+ [extracellular space]

Butanoate metabolism
1. Acetoacetate:CoA ligase (AMP-forming) (rxn00988_c0), EC 6.2.1.16
   ATP + CoA + Acetoacetate => PPi + AMP + H+ + Acetoacetyl-CoA  (cytosol)
   Genes: MSED_RS01385 or (MSED_RS08210 and MSED_RS05140 and MSED_RS06215)

aerobic respiration I (cytochrome c)
1. dihydronicotinamide adenine dinucleotide-coenzyme Q reductase (rxn08975_c0), EC 1.6.5.2, 1.6.5.3, 1.6.5.9
   NADH + H+ + Ubiquinone-8 => NAD + Ubiquinol-8  (cytosol)
   Genes: MSED_RS07655 and MSED_RS07855
2. fumarate reductase complex (i.e. FRD, involved in anaerobic respiration, repressed in aerobic respiration) (rxn09272_c0), EC 1.3.5.1, 1.3.99.1
   Succinate + Ubiquinone-8 <=> Fumarate + Ubiquinol-8  (cytosol)
   Genes: (MSED_RS05645 and MSED_RS03445) or (MSED_RS03430 and MSED_RS05640) or (MSED_RS05645 and MSED_RS05630 and MSED_RS03445 and MSED_RS03440)

Vitamin B6 metabolism
1. O-Phospho-4-hydroxy-L-threonine phospho-lyase (adding water) (rxn03446_c0), EC 4.2.3.1
   H2O + 4-(Phosphonooxy)-threonine => Phosphate + 4-Hydroxy-L-threonine  (cytosol)
   Genes: thrC and MSED_RS07095
2. Pyridoxal 5-phosphate synthase (rxn05144_c0)
   L-Glutamine + Glyceraldehyde3-phosphate + D-Ribulose5-phosphate => 3 H2O + Phosphate + Pyridoxal phosphate + L-Glutamate + H+  (cytosol)
   Genes: pdxT or pdxS

acetoin degradation
1. acetyl-CoA:acetoin O-acetyltransferase (rxn09953_c0), EC 2.3.1.190
   NAD + CoA + ACTN <=> NADH + Acetyl-CoA + H+ + Acetaldehyde  (cytosol)
   Genes: MSED_RS06155 and MSED_RS06160 and MSED_RS10285

enterobacterial common antigen biosynthesis
1. UDP-N-acetyl-D-glucosamine:undecaprenyl-phosphate N-acetyl-D-glucosamine phosphotransferase (rxn08040_c0), EC 2.7.8.33
   UDP-N-acetylglucosamine + Undecaprenylphosphate <=> UMP + Undecaprenyl diphospho N-acetyl-glucosamine  (cytosol)
   Genes: MSED_RS10925

Carbon fixation in photosynthetic organisms
1. D-Fructose 6-phosphate:D-glyceraldehyde-3-phosphate glycolaldehyde transferase (rxn00785_c0), EC 2.2.1.1
   D-fructose-6-phosphate + Glyceraldehyde3-phosphate <=> D-Xylulose5-phosphate + D-Erythrose4-phosphate  (cytosol)
   Genes: MSED_RS09605 or MSED_RS09610
2. D-fructose-6-phosphate D-erythrose-4-phosphate-lyase (adding phosphate; acetyl-phosphate-forming) (rxn00548_c0), EC 4.1.2.22
   Phosphate + D-fructose-6-phosphate => H2O + Acetylphosphate + D-Erythrose4-phosphate  (cytosol)

long-chain fatty acid activation
1. acyl-coenzyme A ligase (rxn09449_c0), EC 6.2.1.3
   ATP + CoA + ocdca => PPi + AMP + H+ + strcoa  (cytosol)
   Genes: MSED_RS08210 and MSED_RS05140 and MSED_RS06215
2. acyl-coenzyme A ligase (rxn05736_c0), EC 6.2.1.3
   ATP + CoA + Myristic acid => PPi + AMP + H+ + Myristoyl-CoA  (cytosol)
   Genes: MSED_RS08210 and MSED_RS05140 and MSED_RS06215

Methionine and cysteine metabolism
1. O-Succinyl-L-homoserine succinate-lyase (adding cysteine) (rxn01816_c0), EC 2.5.1.48
   Succinate + H+ + Cystathionine <=> L-Cysteine + O-Succinyl-L-homoserine  (cytosol)
   Genes: MSED_RS03425

Central Metabolism
1. 2-oxoglutarate synthase (rev) (rxn05939_c0), EC 1.2.7.3
   CO2 + H+ + Succinyl-CoA + Reducedferredoxin <=> CoA + 2-Oxoglutarate + Oxidizedferredoxin  (cytosol)
   Genes: MSED_RS02680 or MSED_RS02675

Carbon fixation pathways in prokaryotes
1. Succinate:(acceptor) oxidoreductase (rxn00288_c0), EC 1.3.99.1
   Fumarate + FADH2 => FAD + Succinate + H+  (cytosol)
   Genes: MSED_RS05640 or MSED_RS03430 or (MSED_RS05645 and MSED_RS05630 and MSED_RS03440 and MSED_RS03445)

Glycerolipid metabolism
1. Glycerol:NAD+ oxidoreductase (rxn00763_c0), EC 1.1.1.-, 1.1.1.1, 1.1.1.21
   NAD + Glycerol <=> NADH + H+ + D-Glyceraldehyde  (cytosol)
   Genes: MSED_RS02250 and MSED_RS05375 and MSED_RS02050 and MSED_RS07225 and MSED_RS04605 and MSED_RS07215

arsenic detoxification (mammals)
1. arsenite transporter via uniport (rxn05507_c0)
   Arsenite [cytosol] <=> Arsenite [extracellular space]
   Genes: MSED_RS10680

superpathway of histidine, purine, and pyrimidine biosynthesis
1. (S)-dihydroorotate:quinone oxidoreductase (rxn08335_c0), EC 1.3.3.1, 1.3.5.2
   S-Dihydroorotate + Ubiquinone-8 => Orotate + Ubiquinol-8  (cytosol)
   Genes: pyrD

Transport, Outer Membrane Porin
1. Potassium uptake (rxn05206_c0), EC 1.A.1.-.-
   K+ [extracellular space] <=> K+ [cytosol]
   Genes: MSED_RS06010 and MSED_RS03830

superpathway of purine nucleotides de novo biosynthesis II
1. glycinamide ribonucleotide transformylase (rxn04783_c0), EC 2.1.2.-
   ATP + Formate + GAR => ADP + Phosphate + H+ + N-Formyl-GAR  (cytosol)
   Genes: purT

beta-alanine biosynthesis II
1. Propanoate:CoA ligase (AMP-forming) (rxn00674_c0), EC 6.2.1.1, 6.2.1.17
   ATP + CoA + Propionate <=> PPi + AMP + H+ + Propionyl-CoA  (cytosol)
   Genes: acs

Fatty acid activation
1. fatty-acid--CoA ligase (octadecenoate) (rxn09448_c0)
   ATP + CoA + octadecenoate => PPi + AMP + Octadecenoyl-CoA  (cytosol)
   Genes: MSED_RS08210 and MSED_RS05140 and MSED_RS06215

superpathway of (Kdo)2-lipid A biosynthesis
1. D-arabinose-5-phosphate aldose-ketose-isomerase (rxn01117_c0), EC 5.3.1.13
   D-Ribulose5-phosphate => D-Arabinose5-phosphate  (cytosol)

Teichoic acid biosynthesis
1. trans-hexaprenyltranstransferase (rxn03891_c0), EC 2.5.1.-, 2.5.1.30
   Isopentenyldiphosphate + all-trans-Hexaprenyl diphosphate => PPi + H+ + all-trans-Heptaprenyl diphosphate  (cytosol)

heptadecane biosynthesis
1. stearate-[acyl-carrier-protein] ligase (rxn08019_c0), EC 6.2.1.20
   ATP + ocdca + ACP => PPi + AMP + 2 H+ + Octadecanoyl-ACP  (cytosol)

Lipid A-core biosynthesis (E. coli K-12)
1. heptosyltransferase I (LPS core synthesis) (rxn08710_c0), EC 2.4.-.-
   3 H+ + kdo2-lipid a + ADP-L-glycero-D-manno-heptose => ADP + heptosyl-kdo2-lipidA  (cytosol)
2. heptosyltransferase II (LPS core synthesis) (rxn08711_c0), EC 2.-.-.-
   ADP-L-glycero-D-manno-heptose + heptosyl-kdo2-lipidA => ADP + heptosyl-heptosyl-kdo2-lipidA  (cytosol)

L-lysine biosynthesis I
1. L-Aspartate-4-semialdehyde hydro-lyase (adding pyruvate and cyclizing) (rxn01644_c0), EC 4.2.1.52
   Pyruvate + L-Aspartate4-semialdehyde => 2 H2O + H+ + Dihydrodipicolinate  (cytosol)

Fatty Acid Metabolism
1. fatty acid synthase (n-C18:0) (rxn09429_c0)
   2 NADPH + 3 H+ + Malonyl-CoA + Palmitate => H2O + 2 NADP + CoA + CO2 + ocdca  (cytosol)
2. Fatty acid oxidation (n-C16:1) (rxn10663_c0)
   7 H2O + ATP + 7 NAD + 8 CoA + 6 FAD + hexadecenoate => 7 NADH + PPi + AMP + 8 Acetyl-CoA + 2 H+ + 6 FADH2  (cytosol)

Nucleotide Metabolism
1. adenylate kinase (Inorganic triphosphate) (rxn10052_c0)
   AMP + Triphosphate => ADP + PPi  (cytosol)

Toluene degradation
1. 4-Hydroxybenzaldehyde:NADP+ oxidoreductase (rxn00958_c0), EC 1.2.1.7
   H2O + NADP + p-Hydroxybenzaldehyde => NADPH + 2 H+ + 4-Hydroxybenzoate  (cytosol)

Threonine and Lysine Metabolism
1. diaminopimelate dehydrogenase (rxn10484_c0)
   NADPH + NH3 + 2 H+ + tetrahydrodipicolinate => NADP + meso-2,6-Diaminopimelate  (cytosol)

D-Alanine metabolism
1. D-AlanineD-Alanine ligase (ADP-forming) (rxn00851_c0), EC 6.3.2.4
   ATP + 2 D-Alanine => ADP + Phosphate + H+ + Ala-Ala  (cytosol)

Caffeine metabolism
1. rxn07757 (rxn07757_c0), EC 1.13.12.-
   H2O + NAD + Formaldehyde + XAN => NADH + O2 + H+ + 3-Methylxanthine  (cytosol)
2. rxn07764 (rxn07764_c0), EC 1.13.12.-
   H2O + NADP + Formaldehyde + 3-Methylxanthine => NADPH + O2 + H+ + Theophylline  (cytosol)

One carbon pool by folate
1. 5-methyltetrahydrofolate:NADP+ oxidoreductase (rxn00910_c0), EC 1.5.1.20
   NADPH + H+ + 5-10-Methylenetetrahydrofolate => NADP + 5-Methyltetrahydrofolate  (cytosol)
2. 5,6,7,8-Tetrahydrofolate:NADP+ oxidoreductase (rxn00686_c0), EC 1.5.1.3
   NADPH + H+ + Dihydrofolate => NADP + Tetrahydrofolate  (cytosol)

Chloroalkane and chloroalkene degradation
1. Formaldehyde:NAD+ oxidoreductase (rxn00429_c0), EC 1.2.1.46
   H2O + NAD + Formaldehyde => NADH + Formate + 2 H+  (cytosol)

Lipids
1. b-ketoacyl synthetase (n-C14:0) (rxn05744_c0)
   12 NADPH + Acetyl-CoA + 17 H+ + 6 Malonyl-CoA => 5 H2O + 12 NADP + 7 CoA + 6 CO2 + Myristic acid  (cytosol)